Alternate Carbon Metabolism in Borrelia burgdorferi B31
Subsystem of EMBL GEMs Borrelia burgdorferi B31, a genome-scale metabolic model of Borrelia burgdorferi B31. It holds 27 reactions and 17 genes.
The model file names no subsystems; reactions are grouped by the subsystem or pathway that their identifiers have in BiGG, VMH, KEGG or MetaCyc, so a group may be only a fragment of its pathway.

- N-acetylmuramate 6-phosphate + H2O => N-Acetyl-D-glucosamine 6-phosphate + D-Lactate in the cytosol. N-acetylmuramate 6-phosphate hydrolase (EC 4.2.1.126), no gene assigned.
- N-Acetyl-D-glucosamine 6-phosphate + H2O => Acetate + D-Glucosamine 6-phosphate in the cytosol. N-acetylglucosamine-6-phosphate deacetylase (EC 3.5.1.25), encoded by NP_212285.1.
- D-Glucosamine 6-phosphate + H2O => D-Fructose 6-phosphate + Ammonium in the cytosol. Glucosamine-6-phosphate deaminase (EC 3.5.99.6), encoded by NP_212286.1.
- D-Mannose 6-phosphate <=> D-Fructose 6-phosphate in the cytosol. Mannose-6-phosphate isomerase (EC 5.3.1.8), encoded by NP_212541.1.
- N-Acetyl-D-mannosamine 6-phosphate <=> N-Acetyl-D-glucosamine 6-phosphate in the cytosol. N-acetylmannosamine 6-phosphate epimerase (EC 5.1.3.9), encoded by NP_212778.1.
- D Arabinose <=> D-Ribulose in the cytosol. L-fucose isomerase (EC 5.3.1.3), encoded by NP_212931.1.
- L-Arginine + H2O => L-Citrulline + Ammonium in the cytosol. Arginine deiminase (EC 3.5.3.6), encoded by NP_212975.1.
- H2O + Cyclic diguanosine monophosphate => H+ + 5-Phosphoguanylyl(3->5)guanosine in the cytosol. 3,5-cyclic-nucleotide phosphodiesterase, encoded by NP_212497.1 or NP_212508.1 or YP_008686593.1.
- Diacetylchitobiose-6-phosphate + H2O => N-Acetyl-D-glucosamine + N-Acetyl-D-glucosamine 6-phosphate in the cytosol. Diacetylchitobiose-6-phosphate hydrolase, no gene assigned.
- ATP + D-Fructose 1-phosphate => ADP + D-Fructose 1,6-bisphosphate + H+ in the cytosol. Fructose-1-phosphate kinase (EC 2.7.1.56), encoded by NP_212764.1.
- ATP + Glycerol => ADP + Glycerol 3-phosphate + H+ in the cytosol. Glycerol kinase (EC 2.7.1.30), encoded by NP_212375.1.
- Glycerol 3-phosphate + NADP+ <=> Dihydroxyacetone phosphate + H+ + NADPH in the cytosol. Glycerol-3-phosphate dehydrogenase (NADP) (EC 1.1.1.94), encoded by NP_212502.2.
- 2-Phosphoglycolate + H2O => Glycolate + Phosphate in the cytosol. Phosphoglycolate phosphatase (EC 3.1.3.18), encoded by NP_212810.1.
- D-Mannose 1-phosphate <=> D-Mannose 6-phosphate in the cytosol. Phosphomannomutase (EC 5.4.2.8), encoded by NP_212969.2.
- 2-Oxobutanoate + CoA + Ferredoxin (oxidized form 4:2) <=> CO2 + H+ + Propanoyl-CoA + Ferredoxin (reduced form 4:2) in the cytosol. Pyruvate synthase, no gene assigned.
- Phosphate + Propanoyl-CoA => CoA + Propanoyl phosphate in the cytosol. Phosphate acetyltransferase (EC 2.3.1.8), encoded by YP_008686583.1.
- ADP + Propanoyl phosphate <=> ATP + Propionate (n-C3:0) in the cytosol. Propionate kinase (EC 2.7.2.15), encoded by NP_212756.2.
- ATP + CoA + Propionate (n-C3:0) => ADP + Phosphate + Propanoyl-CoA in the cytosol. Acetate-CoA ligase (ADP-forming) (EC 6.2.1.13), no gene assigned.
- ATP + D-Ribose => ADP + H+ + Alpha-D-Ribose 5-phosphate in the cytosol. Ribokinase (EC 2.7.1.15), no gene assigned.
- Maltose + Maltotriose => D-Glucose + Maltotetraose in the cytosol. Amylomaltase (maltotriose) (EC 2.4.1.25), encoded by NP_212300.1.
- Maltose + Maltotetraose => D-Glucose + Maltopentaose in the cytosol. Amylomaltase (maltotetraose) (EC 2.4.1.25), encoded by NP_212300.1.
- Maltose + Maltopentaose => D-Glucose + Maltohexaose in the cytosol. Amylomaltase (maltopentaose) (EC 2.4.1.25), encoded by NP_212300.1.
- Maltose + Maltohexaose => D-Glucose + Maltoheptaose in the cytosol. Amylomaltase (maltohexaose) (EC 2.4.1.25), encoded by NP_212300.1.
- H2O + Maltoheptaose => D-Glucose + Maltohexaose in the cytosol. Maltodextrin glucosidase (maltoheptaose) (EC 3.2.1.20), no gene assigned.
- H2O + Maltohexaose => D-Glucose + Maltopentaose in the cytosol. Maltodextrin glucosidase (maltohexaose) (EC 3.2.1.20), no gene assigned.
- H2O + Maltopentaose => D-Glucose + Maltotetraose in the cytosol. Maltodextrin glucosidase (maltopentaose) (EC 3.2.1.74), no gene assigned.
- H2O + Maltotetraose => D-Glucose + Maltotriose in the cytosol. Maltodextrin glucosidase (maltotetraose), no gene assigned.

Genes: NP_212285.1, NP_212300.1, NP_212778.1, NP_212931.1, NP_212975.1, NP_212497.1, NP_212508.1, YP_008686593.1, NP_212764.1, NP_212502.2, NP_212286.1, NP_212375.1, NP_212541.1, NP_212810.1, NP_212969.2, NP_212756.2, YP_008686583.1